Lipoprotein biosynthesis (N-acyl transfer) in Alloyangia pacifica

Class: Protein modification. Proteins placed by automatic annotation (unreviewed entries).

Member: apolipoprotein N-acyltransferase (EC 2.3.1.269). Genes: lnt (SAMN04488050_106313, A0A1I6TRR2)
  N-terminal S-1,2-diacyl-sn-glyceryl-L-cysteinyl-[lipoprotein] + a glycerophospholipid = N-acyl-S-1,2-diacyl-sn-glyceryl-L-cysteinyl-[lipoprotein] + a 2-acyl-sn-glycero-3-phospholipid + H(+) [RHEA:48228]
